Nucleotide salvage pathway in Collinsella aerofaciens ERR1204034
Subsystem of AGORA2 Collinsella aerofaciens ERR1204034, a genome-scale metabolic model of Collinsella aerofaciens ERR1204034, version 2.01. It holds 4 reactions and 4 genes.

reaction | equation | compartment | EC | gene rule | PMID
Adenine Phosphoribosyltransferase | Adenine + 5-Phospho-alpha-D-ribose 1-diphosphate => AMP + Diphosphate | cytosol | 2.4.2.7, 2.4.2.8 | ERR1204034.contigs.RAST.CDS.867 | -
Guanine Phosphoribosyltransferase | Guanine + 5-Phospho-alpha-D-ribose 1-diphosphate => GMP + Diphosphate | cytosol | 2.4.2.22, 2.4.2.7, 2.4.2.8 | ERR1204034.contigs.RAST.CDS.714 | -
Hypoxanthine Phosphoribosyltransferase (Hypoxanthine) | Hypoxanthine + 5-Phospho-alpha-D-ribose 1-diphosphate => IMP + Diphosphate | cytosol | 2.4.2.8 | ERR1204034.contigs.RAST.CDS.714 | -
uracil phosphoribosyltransferase | 5-Phospho-alpha-D-ribose 1-diphosphate + uracil => Diphosphate + UMP | cytosol | 2.4.2.9 | ERR1204034.contigs.RAST.CDS.919 and (ERR1204034.contigs.RAST.CDS.793 or ERR1204034.contigs.RAST.CDS.919) | -